MapMan bin: Protein biosynthesis > organelle machinery > mitochondrial ribosome > large ribosomal subunit proteome > component mtRPL19
Species: Sorghum bicolor
Database: MapMan bin assignment (PLAZA 5.0)
Identifier: 17.7.1.1.18
Parent bin: Protein biosynthesis > organelle machinery > mitochondrial ribosome > large ribosomal subunit proteome

Genes assigned to this bin (1):
- LOC8066075 (50S ribosomal protein L19-2, chloroplastic)
